L-threonine biosynthesis in Roseburia porci

Class: Amino-acid biosynthesis. Proteins placed by automatic annotation (unreviewed entries).

Sub-pathway: L-threonine from L-aspartate
Step 1 of 5: aspartate kinase (EC 2.7.2.4). Genes: FYJ75_06970 (A0A6L5YS58)
  L-aspartate + ATP = 4-phospho-L-aspartate + ADP [RHEA:23776]
Step 3 of 5: homoserine dehydrogenase (EC 1.1.1.3). Genes: FYJ75_11220 (A0A6L5YT00)
  L-homoserine + NADP(+) = L-aspartate 4-semialdehyde + NADPH + H(+) [RHEA:15761]
